MapMan bin: Solute transport > carrier-mediated transport > MFS superfamily > OCT family
Species: Setaria viridis
Database: MapMan bin assignment (PLAZA 5.0)
Identifier: 24.2.2.3
Parent bin: Solute transport > carrier-mediated transport > MFS superfamily
Child terms with annotated genes: Solute transport > carrier-mediated transport > MFS superfamily > OCT family > nicotinate transporter (NiaP) (8); Solute transport > carrier-mediated transport > MFS superfamily > OCT family > organic cation transporter (OCT) (7)

Solute transport > carrier-mediated transport > MFS superfamily > OCT family > nicotinate transporter (NiaP) (8):
- LOC117836675 (organic cation/carnitine transporter 7)
- LOC117839517 (organic cation/carnitine transporter 7)
- LOC117842503 (organic cation/carnitine transporter 7)
- LOC117843752 (organic cation/carnitine transporter 7)
- LOC117839419 (organic cation/carnitine transporter 7)
- LOC117845636 (organic cation/carnitine transporter 7)
- LOC117839007 (organic cation/carnitine transporter 7)
- LOC117835311 (organic cation/carnitine transporter 7)

Solute transport > carrier-mediated transport > MFS superfamily > OCT family > organic cation transporter (OCT) (7):
LOC117862628 LOC117839419 LOC117839517 LOC117841969 Sevir.9G382500 LOC117841069 Sevir.9G382600
